Organism: Spirodela polyrhiza
Source: MapMan bin assignment (MapMan store resource 545)

Genes assigned to this bin (1):
- spipo17g0005400

MapMan bin: RNA biosynthesis > RNA polymerase II-dependent transcription > transcription co-activation > MEDIATOR complex > middle module > component MED31
Identifier: 15.3.4.4.2.6
Parent bin: RNA biosynthesis > RNA polymerase II-dependent transcription > transcription co-activation > MEDIATOR complex > middle module
